Path2Models BMID000000141965: Biosynthesis of vancomycin group antibiotics
Organism: Acidiphilium cryptum (strain JF-5)
1 reaction and 4 genes.
The model assigns no subsystems; reactions are grouped by the KEGG pathway of their KEGG reaction, so a group may be only a fragment of its pathway. Arrows are two-way because the pipeline did not curate directions.

1. dTDPglucose 4,6-hydro-lyase (MNXR5009_i), EC 4.2.1.46
   H2O + dTDP-4-dehydro-6-deoxy-alpha-D-glucose <=> dTDP-alpha-D-glucose  (intracellular)
   Genes: Acry_0614 or Acry_1214 or MetaCyc_GHET_621_MONOMER or MetaCyc_GHET_1231_MONOMER
   KEGG R06513

Genes: Acry_0614, Acry_1214, MetaCyc_GHET_621_MONOMER, MetaCyc_GHET_1231_MONOMER